Brd9
Organism: Rattus norvegicus (translated from human by orthology)
Evidence: text mining, prediction, high-throughput screens or automatic expansion of pathway diagrams; not curated as such by hand
Identifier: D4ACF5

Text-mined or predicted regulation:
- Runx1 regulates transcription of Brd9 [PAZAR, DoRothEA confidence D; PMID 20019798]
- Transcription factors without a cited paper, each regulates transcription of Brd9: A0A8I5ZMQ8, Egr1, Esr1, Mitf, Tfap2c [PAZAR, DoRothEA confidence D]; A0A8I5ZPH2, A6HJ62, Hbp1, Mbd2, Satb1, Srebf2 [ReMap, DoRothEA confidence D]; A6JL60, Myc, Sin3a [ENCODE-proximal]; E2f4 [ENCODE-proximal, ReMap, DoRothEA confidence D]; Nr2c2 [HOCOMOCO, ReMap, DoRothEA confidence C]